seleno-amino acid biosynthesis (plants) in Chlorella ohadii
Subsystem of Chlorella Ohadii GEM (fayazsoleymani/c_ohadii_GEM), a genome-scale metabolic model of Chlorella ohadii. It holds 4 reactions and 8 genes.
The model file names no subsystems; reactions are grouped by the subsystem or pathway that their identifiers have in BiGG, VMH, KEGG or MetaCyc, so a group may be only a fragment of its pathway.

- CAAX-proteins + (2E,6E)-farnesyl diphosphate => diphosphate + Farnesylated-CAAX-proteins in the cytoplasm. farnesyltransferase (EC 2.5.1.58), encoded by KAI7844724.1.
- Steryl-Esters + H2O => Fatty-Acids + H+ + Sterols in the mitochondrion. TriGlyceride Lipase;hormone-sensitive lipase (EC 3.1.1.13), encoded by KAI7838318.1.
- octanoyl-CoA [peroxisome] + H+ [peroxisome] + ETF-Oxidized [peroxisome] => pmet_RXN-14229 [0]. RXN-14229 (EC 1.3.8.7), encoded by KAI7835657.1 and KAI7838260.1 and KAI7838456.1 and KAI7839891.1 and KAI7841362.1.
- 3 isopentenyl diphosphate [mitochondrion] + (2E,6E)-farnesyl diphosphate [mitochondrion] + 8.52647e-05 prot_KAI7846072.1 [0] => 3 diphosphate [mitochondrion] + all-trans-hexaprenyl diphosphate [mitochondrion]. hexaprenyl diphosphate synthase;hexaprenyl-diphosphate synthase (EC 2.5.1.83), encoded by KAI7838536.1.